L-lysine degradation via saccharopine pathway in Pedobacter yonginensis

Class: Amino-acid degradation. Proteins placed by automatic annotation (unreviewed entries).

Sub-pathway: glutaryl-CoA from L-lysine
Step 6 of 6: dihydrolipoyllysine-residue succinyltransferase (EC 2.3.1.61). Genes: DHW03_07500 (A0A317ELF5)
  N(6)-[(R)-dihydrolipoyl]-L-lysyl-[protein] + succinyl-CoA = N(6)-[(R)-S(8)-succinyldihydrolipoyl]-L-lysyl-[protein] + CoA [RHEA:15213]
